Organism: Spirodela polyrhiza. PlantSEED functional roles with their genes and reactions; genes were assigned by protein similarity to curated Arabidopsis enzymes.

Isopentenyl-diphosphate delta-isomerase (EC 5.3.3.2)
  genes: Spipo9G0066500
  Isopentenyldiphosphate <=> DMAPP
Geranyl-diphosphate synthase (EC 2.5.1.1)
  genes: Spipo5G0021100, Spipo25G0002000
  Isopentenyldiphosphate + DMAPP => PPi + Geranyldiphosphate
Farnesyl-diphosphate synthase (EC 2.5.1.10)
  genes: Spipo5G0021100
  Isopentenyldiphosphate + Geranyldiphosphate => PPi + Farnesyldiphosphate

PlantSEED subsystem: Geranylgeranyldiphosphate biosynthesis.
Class: Cofactors
MetaCyc pathways covered: geranylgeranyl diphosphate biosynthesis; trans, trans-farnesyl diphosphate biosynthesis